A KEGG organism pathway
Organism: Chryseobacterium lactis (Prokaryotes > Bacteria > Bacteroidota > Chryseobacterium)
Genes are placed on KEGG's reference pathway by orthology. The organism may not use every step.

[Reactions]
  1-Acyl-sn-glycerol 3-phosphate => Phosphatidate. Phosphatidate + CoA <=> 1-Acyl-sn-glycerol 3-phosphate + Acyl-CoA (R02241, EC 2.3.1.51). Catalysed by 1-acyl-sn-glycerol-3-phosphate acyltransferase: EG342_08980.
  Glycerol => sn-Glycerol 3-phosphate. ATP + Glycerol <=> ADP + sn-Glycerol 3-phosphate (R00847, EC 2.7.1.30). Catalysed by glycerol kinase: glpK (EG342_07875).
  1,2-Diacyl-sn-glycerol => Phosphatidate. ATP + 1,2-Diacyl-sn-glycerol <=> ADP + Phosphatidate (R02240, EC 2.7.1.107). Catalysed by diacylglycerol kinase (ATP): EG342_21265.
  Digalactosyl-diacylglycerol => 1,2-Diacyl-3-beta-D-galactosyl-sn-glycerol. Digalactosyl-diacylglycerol + H2O <=> 1,2-Diacyl-3-beta-D-galactosyl-sn-glycerol + D-Galactose (R04470, EC 3.2.1.22). Catalysed by alpha-galactosidase: EG342_24840.
  D-Glyceraldehyde <=> D-Glycerate. D-Glyceraldehyde + NAD+ + H2O <=> D-Glycerate + NADH + H+ (R01752, EC 1.2.1.3). Catalysed by aldehyde dehydrogenase (NAD+): EG342_02515, EG342_18010, EG342_19205, EG342_23430.
  Glycerol <=> D-Glyceraldehyde. Glycerol + NADP+ <=> D-Glyceraldehyde + NADPH + H+ (R01041, EC 1.1.1.2). Catalysed by alcohol dehydrogenase (NADP+): EG342_02150.

The pathway described above: Glycerolipid metabolism - Chryseobacterium lactis
KEGG pathway clac00561
Class: Metabolism > Lipid metabolism
